# Human cytomegalovirus infection - Oryx dammah (scimitar-horned oryx)
KEGG pathway oda05163
Organism: Oryx dammah (scimitar-horned oryx) (Eukaryotes > Animals > Mammals > Artiodactyla)
Genes are placed on KEGG's reference pathway by orthology. The organism may not use every step.
Class: Human Diseases > Infectious disease: viral

## Interactions and regulation (reference wiring, genes placed by orthology)
- Key: -> activation, -| inhibition, => induced expression, =| repressed expression, --- binding, -+- dissociation, ..> indirect effect, -/- lost interaction, ... state change.
- PDGFRA -> PIK3CB group (PIK3CB, PIK3CA, PIK3CD, PIK3R2, PIK3R1, 120856226 [PIK3R1_2_3]); GRB2
- GRB2 -> SOS1/SOS2
- SOS1/SOS2 -> HRAS/KRAS/NRAS
- HRAS/KRAS/NRAS -> RAF1
- RAF1 -> MAP2K1/MAP2K2/120860906 [MAP2K1] (phosphorylation)
- MAP2K1/MAP2K2/120860906 [MAP2K1] -> MAPK1/MAPK3/120882996 [ERK] (phosphorylation)
- MAPK1/MAPK3/120882996 [ERK] -> ELK1; SP1
- PIK3CB group -> Phosphatidylinositol-3,4,5-trisphosphate
- Phosphatidylinositol-3,4,5-trisphosphate -> AKT2/AKT1/AKT3
- AKT2/AKT1/AKT3 -> IKBKG/CHUK/IKBKB (phosphorylation)
- AKT2/AKT1/AKT3 -| the complex of TSC2 + TSC1
- the complex of TSC2 + TSC1 -| RHEB
- RHEB -> MTOR
- MTOR -| EIF4EBP1 (phosphorylation)
- MTOR -> RPS6KB1/RPS6KB2 (phosphorylation)
- IKBKG/CHUK/IKBKB -> NFKB1/RELA (indirect effect)
- EGFR -> GRB2
- EGFR -> PIK3CB group (indirect effect)
- TNF -> TNFRSF1A
- TNFRSF1A -> the complex of RIPK1 + TRADD + TRAF5 + TRAF2
- the complex of RIPK1 + TRADD + TRAF5 + TRAF2 -> CHUK/IKBKB/IKBKG
- CHUK/IKBKB/IKBKG phosphorylates NFKBIA
- NFKBIA -+- NFKB1/RELA
- NFKB1/RELA => 120866356 [CCL2]; CCL5; CXCL8; IL6
- the complex of ITGAV + ITGB3 -> SRC
- SRC -> RAC1 group (RAC1, RAC3, 120858556 [RAC2], 120861180 [RAC2])
- RAC1 group -| RHOA
- CGAS -> Cyclic GMP-AMP
- Cyclic GMP-AMP -> STING1
- STING1 -> TBK1
- TBK1 -> IRF3 (phosphorylation)
- IRF3 => 120859897 [IFNA] group (120859897 [IFNA], 120860147 [IFNA], 120862199 [IFNA], 120862207 [IFNA], 120862234 [IFNA]); 120860069 [IFNB] group (120860069 [IFNB], 120860132 [IFNB], 120860137 [IFNB], 120862218 [IFNB], 120862226 [IFNB], 120862257 [IFNB])
- IL1B -> IL1R1
- IL1R1 -> CHUK/IKBKB/IKBKG (indirect effect)
- GNB1 group (GNB1, GNB2, GNB3, GNB4, GNB5, GNG2, GNG3, GNG5, GNG7, GNG10, GNG11, GNG12, GNG14, GNG13, GNGT1, GNGT2, 120860493 [GNG4], 120865418 [GNG4]) -> PIK3CB group
- AKT2/AKT1/AKT3 -> CHUK/IKBKB/IKBKG (phosphorylation)
- GNAQ/GNA11 -> PLCB2 group (PLCB2, PLCB4, PLCB1, PLCB3)
- PLCB2 group -> D-myo-Inositol 1,4,5-trisphosphate; Diacylglycerol
- D-myo-Inositol 1,4,5-trisphosphate -> ITPR1/ITPR2/ITPR3
- Calcium cation -> CALM2 group (CALM2, CALM1, CALM3, CALML6, 120852515 [CALM], 120853084 [CALM], 120858425 [CALM], 120860890 [CALM], 120869481 [CALM], 120879484 [CALM])
- CALM2 group --- PPP3CA group (PPP3CA, PPP3CB, PPP3CC, PPP3R1, PPP3R2)
- PPP3CA group -> NFATC1 group (NFATC1, NFATC2, NFATC3, NFATC4) (dephosphorylation)
- NFATC1 group => CXCL8; PTGS2
- PTGS2 -> Prostaglandin E2 (indirect effect)
- Prostaglandin E2 -> PTGER1 group (PTGER1, PTGER2, PTGER3, PTGER4)
- PTGER1 group -> 120869377 [GNAS]/120869379 [GNAS]; GNAI3 group (GNAI3, GNAI2, GNAI1, GNAO1); GNB1 group
- PIK3CB group -> AKT2/AKT1/AKT3 (indirect effect)
- AKT2/AKT1/AKT3 -| GSK3B
- GSK3B -| CTNNB1
- CTNNB1 => CCND1; MYC
- GNAI3 group -| ADCY1 group (ADCY1, ADCY2, ADCY3, ADCY4, ADCY5, ADCY7, ADCY8, ADCY9, 120858160 [ADCY6], 120861292 [ADCY6])
- ADCY1 group -> PRKACB/PRKACA (indirect effect)
- PRKACB/PRKACA -> CTNNB1 (indirect effect)
- 120869377 [GNAS]/120869379 [GNAS] -> ADCY1 group
- GNA12/GNA13 -> ARHGEF1 group (ARHGEF1, ARHGEF11, ARHGEF12, AKAP13)
- ARHGEF1 group -> RHOA
- RHOA -> ROCK1/ROCK2
- ROCK1/ROCK2 -> CTNNB1
- IL6 -> IL6R
- IL6R -> JAK1
- JAK1 -> STAT3
- STAT3 => CCND1; PTGS2; VEGFA
- GNB1 group -> PLCB2 group
- GNB1 group -> RHOA (indirect effect)
- RHOA -> MAP2K6 (indirect effect)
- MAP2K6 -> MAPK12 group (MAPK12, MAPK11, MAPK13, MAPK14)
- MAPK12 group -> CREB1 group (CREB1, ATF2, ATF4, CREB3L4, CREB3L3, CREB3L1, CREB3L2, CREB3, CREB5, ATF6B) (indirect effect)
- CXCL12 -> CXCR4
- CXCR4 -> GNB1 group
- PRKACB/PRKACA -> CREB1 group
- Calcium cation -> PRKCA/PRKCB/PRKCG
- PRKCA/PRKCB/PRKCG -> 120860357 [PTK2B]/120866066 [PTK2B] (indirect effect)
- 120860357 [PTK2B]/120866066 [PTK2B] -> the complex of PTK2 + CRK/CRKL + BCAR1 + PXN
- IL10RA/IL10RB -> JAK1
- the complex of TAP1/TAP2 + TAPBP --- the complex of PDIA3 + CALR
- the complex of PDIA3 + CALR --- 120859564 [MHC1] group (120859564 [MHC1], 120860566 [MHC1], 120864527 [MHC1], 120870505 [MHC1], 120870511 [MHC1], 120870513 [MHC1])
- 120859564 [MHC1] group --- B2M/120853529 [B2M]
- 120862141 [CDKN2A] -| MDM2
- MDM2 -| TP53
- TP53 => CDKN1A
- CDKN1A -| the complex of CDK4/CDK6 + CCND1
- the complex of CDK4/CDK6 + CCND1 phosphorylates RB1
- RB1 -+- E2F1/E2F2/E2F3
- CCL5 -> CCR3/120868161 [CCR5]
- 120862141 [CDKN2A] -| the complex of CDK4/CDK6 + CCND1
- TNFRSF1A --- TRADD
- TRADD -> FADD
- FADD -> CASP8
- CASP8 -> BID; CASP3
- BID -> BAX; BAK1
- BAK1 -> 120853102 [CYC] group (120853102 [CYC], 120868878 [CYC], 120869738 [CYC], 120879858 [CYC], 120881956 [CYC])
- 120853102 [CYC] group -> CASP9
- CASP9 -> CASP3
- BAX -> 120853102 [CYC] group
- FASLG -> FAS
- FAS -> FADD

## Genes
- PIK3CB (120857849): phosphatidylinositol 4,5-bisphosphate 3-kinase catalytic subunit beta isoform [K00922; EC 2.7.1.153]
- PIK3CA (120871400): phosphatidylinositol 4,5-bisphosphate 3-kinase catalytic subunit alpha isoform [K00922; EC 2.7.1.153]
- PIK3CD (120880186): phosphatidylinositol 4,5-bisphosphate 3-kinase catalytic subunit delta isoform isoform X1 [K00922; EC 2.7.1.153]
- CDK4 (120857506): cyclin-dependent kinase 4 [K02089; EC 2.7.11.22]
- CDK6 (120877860): cyclin-dependent kinase 6 [K02091; EC 2.7.11.22]
- CTNNB1 (120867709): catenin beta-1 [K02105]
- BAX (120872170): apoptosis regulator BAX isoform X1 [K02159]
- CALM2 (120851742): calmodulin-2 [K02183]
- 120852515: calmodulin-like protein 4 isoform X1 [K02183]
- 120853084: calmodulin-1 [K02183]
- CALM1 (120853545): calmodulin-1 isoform X1 [K02183]
- 120858425: calmodulin-1-like [K02183]
- 120860890: calmodulin-like protein 4 isoform X1 [K02183]
- 120869481: calmodulin-like [K02183]
- CALM3 (120872248): calmodulin-3 [K02183]
- 120879484: calmodulin-1-like [K02183]
- CALML6 (120879826): LOW QUALITY PROTEIN: calmodulin-like protein 6 [K02183]
- CASP3 (120865721): caspase-3 [K02187; EC 3.4.22.56]
- FADD (120874152): LOW QUALITY PROTEIN: FAS-associated death domain protein [K02373]
- NFKB1 (120861869): nuclear factor NF-kappa-B p105 subunit isoform X1 [K02580]
- 120856226: phosphatidylinositol 3-kinase regulatory subunit gamma [K02649]
- PIK3R2 (120864210): phosphatidylinositol 3-kinase regulatory subunit beta isoform X1 [K02649]
- PIK3R1 (120879604): phosphatidylinositol 3-kinase regulatory subunit alpha isoform X1 [K02649]
- PRKCA (120866588): protein kinase C alpha type isoform X1 [K02677; EC 2.7.11.13]
- HRAS (120874214): GTPase HRas isoform X1 [K02833]
- RIPK1 (120869963): receptor-interacting serine/threonine-protein kinase 1 isoform X1 [K02861; EC 2.7.11.1]
- GSK3B (120871233): glycogen synthase kinase-3 beta isoform X1 [K03083; EC 2.7.11.26]
- SOS1 (120851694): son of sevenless homolog 1 isoform X1 [K03099]
- SOS2 (120853124): son of sevenless homolog 2 [K03099]
- TNF (120870534): tumor necrosis factor [K03156]
- TNFRSF1A (120858711): tumor necrosis factor receptor superfamily member 1A [K03158]
- TRADD (120872773): tumor necrosis factor receptor type 1-associated DEATH domain protein [K03171]
- TRAF2 (120852193): TNF receptor-associated factor 2 isoform X1 [K03173; EC 2.3.2.27]
- CCR3 (120868159): C-C chemokine receptor type 3 [K04178]
- 120868161: C-C chemokine receptor type 5 [K04180]
- CXCR4 (120854493): C-X-C chemokine receptor type 4 [K04189]
- PTGER1 (120864100): prostaglandin E2 receptor EP1 subtype isoform X1 [K04258]
- PTGER2 (120852556): prostaglandin E2 receptor EP2 subtype [K04259]
- PTGER3 (120857002): prostaglandin E2 receptor EP3 subtype isoform X1 [K04260]
- PTGER4 (120879415): prostaglandin E2 receptor EP4 subtype [K04261]
- PRKACB (120856949): cAMP-dependent protein kinase catalytic subunit beta isoform X1 [K04345; EC 2.7.11.11]
- PRKACA (120864090): cAMP-dependent protein kinase catalytic subunit alpha [K04345; EC 2.7.11.11]
- GNA12 (120882944): guanine nucleotide-binding protein subunit alpha-12 [K04346]
- GNG12 (120857016): guanine nucleotide-binding protein G(I)/G(S)/G(O) subunit gamma-12 [K04347]
- GNG14 (120864061): putative guanine nucleotide-binding protein G(I)/G(S)/G(O) subunit gamma-14 [K04347]
- PPP3CA (120861873): serine/threonine-protein phosphatase 2B catalytic subunit alpha isoform isoform X1 [K04348; EC 3.1.3.16]
- PPP3CB (120865288): serine/threonine-protein phosphatase 2B catalytic subunit beta isoform isoform X1 [K04348; EC 3.1.3.16]
- PPP3CC (120865483): serine/threonine-protein phosphatase 2B catalytic subunit gamma isoform isoform X1 [K04348; EC 3.1.3.16]
- EGFR (120867903): epidermal growth factor receptor [K04361; EC 2.7.10.1]
- PDGFRA (120862113): platelet-derived growth factor receptor alpha [K04363; EC 2.7.10.1]
- GRB2 (120866765): growth factor receptor-bound protein 2 [K04364]
- RAF1 (120868108): RAF proto-oncogene serine/threonine-protein kinase isoform X1 [K04366; EC 2.7.11.1]
- MAP2K1 (120852527): dual specificity mitogen-activated protein kinase kinase 1 isoform X1 [K04368; EC 2.7.12.2]
- 120860906: dual specificity mitogen-activated protein kinase kinase 1 isoform X1 [K04368; EC 2.7.12.2]
- MAP2K2 (120864821): dual specificity mitogen-activated protein kinase kinase 2 isoform X1 [K04369; EC 2.7.12.2]
- MAPK1 (120871418): mitogen-activated protein kinase 1 [K04371; EC 2.7.11.24]
- MAPK3 (120876943): mitogen-activated protein kinase 3 [K04371; EC 2.7.11.24]
- 120882996: mitogen-activated protein kinase 1-like [K04371; EC 2.7.11.24]
- ATF4 (120857618): cyclic AMP-dependent transcription factor ATF-4 [K04374]
- ELK1 (120882074): ETS domain-containing protein Elk-1 [K04375]
- MYC (120878883): myc proto-oncogene protein [K04377]
- IL1R1 (120883612): interleukin-1 receptor type 1 [K04386]
- FASLG (120880243): tumor necrosis factor ligand superfamily member 6 [K04389]
- FAS (120873794): tumor necrosis factor receptor superfamily member 6 [K04390]
- RAC1 (120856144): ras-related C3 botulinum toxin substrate 1 [K04392]
- CASP8 (120854621): caspase-8 isoform X1 [K04398; EC 3.4.22.61]
- CASP9 (120880582): caspase 9 [K04399; EC 3.4.22.62]
- MAP2K6 (120866612): dual specificity mitogen-activated protein kinase kinase 6 isoform X1 [K04433; EC 2.7.12.2]
- CRK (120866233): adapter molecule crk isoform X1 [K04438]
- CRKL (120871323): crk-like protein [K04438]
- MAPK12 (120857807): mitogen-activated protein kinase 12 [K04441; EC 2.7.11.24]
- MAPK11 (120857808): mitogen-activated protein kinase 11 isoform X1 [K04441; EC 2.7.11.24]
- MAPK13 (120870210): mitogen-activated protein kinase 13 isoform X1 [K04441; EC 2.7.11.24]
- MAPK14 (120870211): mitogen-activated protein kinase 14 isoform X1 [K04441; EC 2.7.11.24]
- NFATC1 (120880955): nuclear factor of activated T-cells, cytoplasmic 1 isoform X1 [K04446]
- ATF2 (120854293): cyclic AMP-dependent transcription factor ATF-2 isoform X1 [K04450]
- TP53 (120866037): cellular tumor antigen p53 isoform X1 [K04451]
- AKT2 (120872394): RAC-beta serine/threonine-protein kinase isoform X1 [K04456; EC 2.7.11.1]
- AKT1 (120875130): RAC-alpha serine/threonine-protein kinase [K04456; EC 2.7.11.1]
- AKT3 (120880303): RAC-gamma serine/threonine-protein kinase isoform X1 [K04456; EC 2.7.11.1]
- CHUK (120873530): inhibitor of nuclear factor kappa-B kinase subunit alpha isoform X1 [K04467; EC 2.7.11.10]
- CCND1 (120874144): G1/S-specific cyclin-D1 [K04503]
- RHOA (120868267): transforming protein RhoA [K04513]
- ROCK1 (120881120): rho-associated protein kinase 1 [K04514; EC 2.7.11.39]
- IL1B (120851459): interleukin-1 beta [K04519]
- GNAO1 (120873213): guanine nucleotide-binding protein G(o) subunit alpha isoform X1 [K04534]
- GNB1 (120880626): guanine nucleotide-binding protein G(I)/G(S)/G(T) subunit beta-1 [K04536]
- GNB2 (120879254): guanine nucleotide-binding protein G(I)/G(S)/G(T) subunit beta-2 [K04537]
- GNB4 (120871461): guanine nucleotide-binding protein subunit beta-4 [K04538]
- GNB5 (120853003): guanine nucleotide-binding protein subunit beta-5 isoform X1 [K04539]
- GNG3 (120874576): guanine nucleotide-binding protein G(I)/G(S)/G(O) subunit gamma-3 [K04540]
- 120860493: guanine nucleotide-binding protein G(I)/G(S)/G(O) subunit gamma-4 [K04541]
- 120865418: guanine nucleotide-binding protein G(I)/G(S)/G(O) subunit gamma-4 [K04541]
- GNG5 (120856943): guanine nucleotide-binding protein G(I)/G(S)/G(O) subunit gamma-5 [K04542]
- GNG7 (120864776): guanine nucleotide-binding protein G(I)/G(S)/G(O) subunit gamma-7 [K04543]
- GNG10 (120863079): guanine nucleotide-binding protein G(I)/G(S)/G(O) subunit gamma-10 [K04545]
- GNG11 (120877950): guanine nucleotide-binding protein G(I)/G(S)/G(O) subunit gamma-11 [K04546]
- GNG13 (120855448): guanine nucleotide-binding protein G(I)/G(S)/G(O) subunit gamma-13 [K04547]
- GNGT1 (120877949): guanine nucleotide-binding protein G(T) subunit gamma-T1 [K04548]
- GNGT2 (120867306): guanine nucleotide-binding protein G(I)/G(S)/G(O) subunit gamma-T2 [K04549]
- GNAI3 (120856729): guanine nucleotide-binding protein G(i) subunit alpha-3 [K04630]
- GNAI2 (120868293): guanine nucleotide-binding protein G(i) subunit alpha-2 [K04630]
- GNAI1 (120878127): guanine nucleotide-binding protein G(i) subunit alpha-1 [K04630]
- 120869377: guanine nucleotide-binding protein G(s) subunit alpha isoforms XLas isoform X1 [K04632]
- 120869379: neuroendocrine secretory protein 55 [K04632]
- GNAQ (120875860): guanine nucleotide-binding protein G(q) subunit alpha [K04634]
- GNA11 (120864791): guanine nucleotide-binding protein subunit alpha-11 [K04635]
- GNA13 (120866595): guanine nucleotide-binding protein subunit alpha-13 [K04639]
- SP1 (120858300): transcription factor Sp1 isoform X1 [K04684]
- RPS6KB1 (120866437): ribosomal protein S6 kinase beta-1 isoform X1 [K04688; EC 2.7.11.1]
- RPS6KB2 (120874776): ribosomal protein S6 kinase beta-2 isoform X1 [K04688; EC 2.7.11.1]
- STAT3 (120867076): signal transducer and activator of transcription 3 isoform X1 [K04692]
- BID (120857832): BH3 interacting domain death agonist [K04726]
- NFKBIA (120875083): NF-kappa-B inhibitor alpha [K04734]
- RELA (120874649): transcription factor p65 [K04735]
- ITPR1 (120867669): inositol 1,4,5-trisphosphate receptor type 1 isoform X1 [K04958]
- ITPR2 (120858499): inositol 1,4,5-trisphosphate receptor type 2 [K04959]
- ITPR3 (120869823): inositol 1,4,5-trisphosphate receptor type 3 isoform X1 [K04960]
- 120854388: C-X-C chemokine receptor type 2 [K05050]
- IL6R (120855765): interleukin-6 receptor subunit alpha [K05055]
- IL10RA (120876296): interleukin 10 receptor alpha [K05134]
- IL10RB (120854351): interleukin 10 receptor beta [K05135]
- IL6 (120878073): interleukin-6 [K05405]
- 120866382: regakine-1-like [K05408]
- 120866386: C-C motif chemokine 3-like [K05408]
- TBK1 (120857688): serine/threonine-protein kinase TBK1 isoform X1 [K05410; EC 2.7.11.10]
- IRF3 (120872121): interferon regulatory factor 3 isoform X1 [K05411]
- 120859897: LOW QUALITY PROTEIN: interferon alpha-2-like [K05414]
- 120860147: interferon omega-1-like [K05414]
- 120862199: interferon alpha-H [K05414]
- 120862207: interferon alpha-H-like [K05414]
- 120862234: interferon alpha-2-like [K05414]
- 120860069: interferon beta-2-like [K05415]
- 120860132: interferon beta-2-like [K05415]
- 120860137: interferon beta-2-like [K05415]
- 120862218: interferon beta-2 [K05415]
- 120862226: interferon beta-2-like [K05415]
- 120862257: interferon beta-2-like [K05415]
- VEGFA (120870090): vascular endothelial growth factor A isoform X1 [K05448]
- CX3CL1 (120873145): fractalkine isoform X1 [K05508]
- TAP1 (120869861): antigen peptide transporter 1 [K05653; EC 7.4.2.14]
- TAP2 (120869864): antigen peptide transporter 2 [K05654; EC 7.4.2.14]
- SRC (120868632): proto-oncogene tyrosine-protein kinase Src [K05704; EC 2.7.10.2]
- PTK2 (120878853): focal adhesion kinase 1 isoform X1 [K05725; EC 2.7.10.2]
- BCAR1 (120872852): breast cancer anti-estrogen resistance protein 1 isoform X1 [K05726]
- PXN (120871148): paxillin [K05760]
- PLCB2 (120853216): 1-phosphatidylinositol 4,5-bisphosphate phosphodiesterase beta-2 isoform X1 [K05858; EC 3.1.4.11]
- PLCB4 (120869193): 1-phosphatidylinositol 4,5-bisphosphate phosphodiesterase beta-4 isoform X1 [K05858; EC 3.1.4.11]
- PLCB1 (120869195): 1-phosphatidylinositol 4,5-bisphosphate phosphodiesterase beta-1 isoform X1 [K05858; EC 3.1.4.11]
- PLCB3 (120874626): 1-phosphatidylinositol 4,5-bisphosphate phosphodiesterase beta-3 [K05858; EC 3.1.4.11]
- CREB1 (120854564): cyclic AMP-responsive element-binding protein 1 isoform X1 [K05870]
- 120860357: protein-tyrosine kinase 2-beta isoform X1 [K05871; EC 2.7.10.2]
- 120866066: protein-tyrosine kinase 2-beta isoform X1 [K05871; EC 2.7.10.2]
- PPP3R1 (120851376): calcineurin subunit B type 1 [K06268]
- PPP3R2 (120864045): calcineurin subunit B type 2 [K06268]
- ITGAV (120854008): integrin alpha-V isoform X1 [K06487]
- ITGB3 (120866975): integrin beta-3 [K06493]
- RB1 (120883039): retinoblastoma-associated protein [K06618]
- E2F3 (120870281): transcription factor E2F3 [K06620]
- 120862141: cyclin-dependent kinase inhibitor 2A-like isoform X1 [K06621]
- CDKN1A (120870199): cyclin-dependent kinase inhibitor 1 [K06625]
- MDM2 (120857720): E3 ubiquitin-protein ligase Mdm2 [K06643; EC 2.3.2.27]
- 120859564: BOLA class I histocompatibility antigen, alpha chain BL3-7-like [K06751]
- 120860566: BOLA class I histocompatibility antigen, alpha chain BL3-7-like [K06751]
- 120864527: H-2 class I histocompatibility antigen, Q10 alpha chain-like [K06751]
- 120870505: BOLA class I histocompatibility antigen, alpha chain BL3-7-like isoform X1 [K06751]
- 120870511: BOLA class I histocompatibility antigen, alpha chain BL3-7-like isoform X1 [K06751]
- 120870513: BOLA class I histocompatibility antigen, alpha chain BL3-7-like isoform X1 [K06751]
- MTOR (120880214): serine/threonine-protein kinase mTOR [K07203; EC 2.7.11.1]
- EIF4EBP1 (120865656): eukaryotic translation initiation factor 4E-binding protein 1 [K07205]
- TSC1 (120852124): hamartin isoform X1 [K07206]
- TSC2 (120873306): tuberin isoform X1 [K07207]
- RHEB (120877946): GTP-binding protein Rheb [K07208]
- IKBKB (120865846): inhibitor of nuclear factor kappa-B kinase subunit beta isoform X1 [K07209; EC 2.7.11.10]
- IKBKG (120881825): NF-kappa-B essential modulator isoform X1 [K07210]
- ARHGEF12 (120876326): rho guanine nucleotide exchange factor 12 isoform X1 [K07532]
- GNB3 (120858736): guanine nucleotide-binding protein G(I)/G(S)/G(T) subunit beta-3 [K07825]
- GNG2 (120853103): guanine nucleotide-binding protein G(I)/G(S)/G(O) subunit gamma-2 [K07826]
- KRAS (120858492): GTPase KRas isoform X1 [K07827]
- NRAS (120856043): GTPase NRas [K07828]
- 120858556: ras-related C3 botulinum toxin substrate 2 [K07860]
- 120861180: ras-related C3 botulinum toxin substrate 2 [K07860]
- RAC3 (120866883): ras-related C3 botulinum toxin substrate 3 isoform X1 [K07861]
- ADCY1 (120877473): adenylate cyclase type 1 [K08041; EC 4.6.1.1]
- ADCY2 (120879368): adenylate cyclase type 2 [K08042; EC 4.6.1.1]
- ADCY3 (120851596): adenylate cyclase type 3 isoform X1 [K08043; EC 4.6.1.1]
- ADCY4 (120853482): adenylate cyclase type 4 [K08044; EC 4.6.1.1]
- ADCY5 (120870754): adenylate cyclase type 5 [K08045; EC 4.6.1.1]
- 120858160: adenylate cyclase 6 [K08046; EC 4.6.1.1]
- 120861292: adenylate cyclase 6 [K08046; EC 4.6.1.1]
- ADCY7 (120872811): adenylate cyclase type 7 isoform X1 [K08047; EC 4.6.1.1]
- ADCY8 (120878868): adenylate cyclase type 8 isoform X1 [K08048; EC 4.6.1.1]
- ADCY9 (120874335): adenylate cyclase type 9 [K08049; EC 4.6.1.1]
- B2M (120853528): beta-2-microglobulin [K08055]
- 120853529: beta-2-microglobulin [K08055]
- PDIA3 (120875009): protein disulfide-isomerase A3 [K08056; EC 5.3.4.1]
- CALR (120864041): calreticulin [K08057]
- TAPBP (120869839): TAP binding protein (tapasin) [K08058]
- 120853102: cytochrome c [K08738]
- 120868878: cytochrome c-like [K08738]
- 120869738: cytochrome c [K08738]
- 120879858: cytochrome c-like [K08738]
- 120881956: cytochrome c-like [K08738]
- CREB5 (120877414): cyclic AMP-responsive element-binding protein 5 isoform X1 [K09047]
- CREB3L4 (120855782): cyclic AMP-responsive element-binding protein 3-like protein 4 isoform X1 [K09048]
- CREB3L3 (120864822): cyclic AMP-responsive element-binding protein 3-like protein 3 isoform X1 [K09048]
- CREB3L1 (120876928): cyclic AMP-responsive element-binding protein 3-like protein 1 isoform X1 [K09048]
- CREB3L2 (120877626): cyclic AMP-responsive element-binding protein 3-like protein 2 [K09048]
- CREB3 (120880365): cyclic AMP-responsive element-binding protein 3 isoform X1 [K09048]
- ATF6B (120870582): cyclic AMP-dependent transcription factor ATF-6 beta isoform X1 [K09049]
- E2F2 (120855099): transcription factor E2F2 [K09389]
- TRAF5 (120880035): TNF receptor-associated factor 5 [K09849]
- CXCL8 (120861430): interleukin-8 [K10030]
- CXCL12 (120865492): C-X-C motif chemokine 12 [K10031]
- JAK1 (120857038): tyrosine-protein kinase JAK1 [K11217; EC 2.7.10.2]
- PTGS2 (120880449): prostaglandin G/H synthase 2 [K11987; EC 1.14.99.1]
- ARHGEF1 (120872371): rho guanine nucleotide exchange factor 1 isoform X1 [K12330]
- ARHGEF11 (120855663): rho guanine nucleotide exchange factor 11 isoform X1 [K12331]
- CCL5 (120866379): C-C motif chemokine 5 [K12499]
- STING1 (120863586): stimulator of interferon genes protein isoform X1 [K12654]
- 120866388: C-C motif chemokine 4 [K12964]
- BAK1 (120869828): bcl-2 homologous antagonist/killer [K14021]
- 120866356: C-C motif chemokine 2 [K14624]
- AKAP13 (120875213): A-kinase anchor protein 13 isoform X1 [K16529]
- NFATC2 (120869072): nuclear factor of activated T-cells, cytoplasmic 2 isoform X1 [K17332]
- NFATC3 (120872701): nuclear factor of activated T-cells, cytoplasmic 3 isoform X1 [K17333]
- NFATC4 (120853486): nuclear factor of activated T-cells, cytoplasmic 4 isoform X1 [K17334]
- ROCK2 (120851858): rho-associated protein kinase 2 isoform X1 [K17388; EC 2.7.11.39]
- E2F1 (120868702): transcription factor E2F1 [K17454]
- CGAS (120862886): cyclic GMP-AMP synthase [K17834; EC 2.7.7.86]
- PRKCB (120876193): protein kinase C beta type isoform X1 [K19662; EC 2.7.11.13]
- PRKCG (120871941): protein kinase C gamma type [K19663; EC 2.7.11.13]
- TAPBPL (120858715): tapasin-related protein [K28445]
